# Carbapenem biosynthesis - Megasphaera hexanoica
KEGG pathway mhw00332
Organism: Megasphaera hexanoica (Prokaryotes > Bacteria > other Bacillota > Megasphaera)
Genes are placed on KEGG's reference pathway by orthology. The organism may not use every step.
Class: Metabolism > Biosynthesis of other secondary metabolites

Carbapenems are broad-spectrum beta-lactam antibiotics, which are often considered as the antibiotics of last resort. A naturally occurring carbapenem, thienamycin, was first discovered in Streptomyces cattleya. This diagram shows how a simple carbapenem, carbapenem-3-carboxylate, is synthesized from malonyl-CoA and pyrroline-5-carboxylate. For structurally complex carbapenems, such as thienamycin, olivanic acid, epi-thienamycin and carbapenems of the OA-6129 group, uncertainty remains about the mechanism and timing for the inversion of the C-5 carbapenam bridgehead, the desaturation of the C-2/C-3 bond and the attachment of the C-2 and C-6 side chains.

## Reactions
  L-Glutamate => L-Glutamyl 5-phosphate. ATP + L-Glutamate <=> ADP + L-Glutamyl 5-phosphate (R00239, EC 2.7.2.11). Catalysed by glutamate 5-kinase: ACT01_08470.
  L-Glutamyl 5-phosphate => L-Glutamate 5-semialdehyde. L-Glutamate 5-semialdehyde + Orthophosphate + NADP+ <=> L-Glutamyl 5-phosphate + NADPH + H+ (R03313, EC 1.2.1.41). Catalysed by glutamate-5-semialdehyde dehydrogenase: proA (ACT01_08475).
